protein kinase C (PKC) signaling pathway
Pan paniscus, Rat Genome Database Pathway Ontology annotations

Protein kinase C constitutes a family of serine/threonine kinases activated by diacylglycerol (DAG) and calcium whose signal transduction plays important roles in many cellular processes. Ligand-activated G protein-coupled receptors, via the Galphaq pathway, stimulate phospholipase C, which cleaves PIP2 into DAG and IP3. IP3 promotes calcium release.

Identifier: PW:0000840
Parent terms: is a signaling pathway involving second messengers; is a serine/threonine-specific kinase mediated signaling pathway
Evidence codes: ISO sequence orthology

Genes annotated directly (32):
- LDB3 (LIM domain binding 3): ISO PMID:15380937
- BTK (Bruton tyrosine kinase): ISO PMID:15380937
- PCNT (pericentrin): ISO PMID:15380937
- PRKCH (protein kinase C eta): ISO PMID:19934406; ISO PMID:9677361
- LCK (LCK proto-oncogene, Src family tyrosine kinase): ISO PMID:15380937
- PLCB1 (phospholipase C beta 1): ISO PMID:17524618
- PARD6A (par-6 family cell polarity regulator alpha): ISO PMID:16525119
- PARD6B (par-6 family cell polarity regulator beta): ISO PMID:16525119
- FYN (FYN proto-oncogene, Src family tyrosine kinase): ISO PMID:15380937
- HSP90AA1 (heat shock protein 90 alpha family class A member 1): ISO PMID:19934406
- PHLPP1 (PH domain and leucine rich repeat protein phosphatase 1): ISO PMID:18511290; ISO PMID:20819118
- PLCB4 (phospholipase C beta 4): ISO PMID:17524618
- PRKCD (protein kinase C delta): ISO PMID:19934406
- RACK1 (receptor for activated C kinase 1): ISO PMID:18491053
- PARD6G (par-6 family cell polarity regulator gamma): ISO PMID:16525119
- PLCB3 (phospholipase C beta 3): ISO PMID:17524618
- PRKCG (protein kinase C gamma): ISO PMID:19934406
- PRKCB (protein kinase C beta): ISO PMID:19934406
- PRKCZ (protein kinase C zeta): ISO PMID:16525119; ISO PMID:20570724
- PARD3 (par-3 family cell polarity regulator): ISO PMID:16525119
- PRKCI (protein kinase C iota): ISO PMID:16525119
- PICK1 (protein interacting with PRKCA 1): ISO PMID:18491053
- FSCN1 (fascin actin-bundling protein 1): ISO PMID:15380937
- PHLPP2 (PH domain and leucine rich repeat protein phosphatase 2): ISO PMID:18511290
- CDC37 (cell division cycle 37, HSP90 cochaperone): ISO PMID:19934406
- PDPK1 (3-phosphoinositide dependent protein kinase 1): ISO PMID:19934406
- PLCB2 (phospholipase C beta 2): ISO PMID:17524618
- PRKCQ (protein kinase C theta): ISO PMID:19934406
- PRKCA (protein kinase C alpha): ISO PMID:19934406
- PRKCE (protein kinase C epsilon): ISO PMID:19934406
- COPB1 (coat protein complex I subunit beta 1): ISO PMID:18491053
- RASA1 (RAS p21 protein activator 1): ISO PMID:7588705
